Organism: Lentzea albidocapillata. Proteins placed by automatic annotation (unreviewed entries).

Sub-pathway: FAD from FMN
Step 1 of 1: FAD synthase (EC 2.7.7.2); riboflavin kinase (EC 2.7.1.26). Genes: SAMN05660733_03622 (A0A1W2E3V7)
  FMN + ATP + H(+) = FAD + diphosphate [RHEA:17237]
  riboflavin + ATP = FMN + ADP + H(+) [RHEA:14357]

Pathway: FAD biosynthesis (cofactor biosynthesis) in Lentzea albidocapillata.
